# Fatty acid biosynthesis - Phocaeicola salanitronis
KEGG pathway bsa00061
Organism: Phocaeicola salanitronis (Prokaryotes > Bacteria > Bacteroidota > Phocaeicola)
Genes are placed on KEGG's reference pathway by orthology. The organism may not use every step.
Class: Metabolism > Lipid metabolism

## Fatty acid biosynthesis, elongation (module M00083, complete in this genome)
(1) Acetyl-[acyl-carrier protein] + Malonyl-[acyl-carrier protein] => Acetoacetyl-[acp]. Acetyl-[acyl-carrier protein] + Malonyl-[acyl-carrier protein] <=> Acetoacetyl-[acp] + CO2 + Acyl-carrier protein (R04355, EC 2.3.1.179, 2.3.1.41). Catalysed by 3-oxoacyl-[acyl-carrier-protein] synthase I: Bacsa_3278; 3-oxoacyl-[acyl-carrier-protein] synthase II: Bacsa_2234.
(2) Acetoacetyl-[acp] <=> (3R)-3-Hydroxybutanoyl-[acyl-carrier protein]. (3R)-3-Hydroxybutanoyl-[acyl-carrier protein] + NADP+ <=> Acetoacetyl-[acp] + NADPH + H+ (R04533, EC 1.1.1.100). Catalysed by 3-oxoacyl-[acyl-carrier protein] reductase: Bacsa_2971, Bacsa_3283.
(3) (3R)-3-Hydroxybutanoyl-[acyl-carrier protein] <=> But-2-enoyl-[acyl-carrier protein]. (3R)-3-Hydroxybutanoyl-[acyl-carrier protein] <=> But-2-enoyl-[acyl-carrier protein] + H2O (R04428, EC 4.2.1.59). Catalysed by 3-hydroxyacyl-[acyl-carrier-protein] dehydratase: Bacsa_3281; UDP-3-O-[3-hydroxymyristoyl] N-acetylglucosamine deacetylase / 3-hydroxyacyl-[acyl-carrier-protein] dehydratase: Bacsa_3386.
(4) But-2-enoyl-[acyl-carrier protein] <=> Butyryl-[acp]. Butyryl-[acp] + NAD+ <=> But-2-enoyl-[acyl-carrier protein] + NADH + H+ (R04429, EC 1.3.1.9). Catalysed by enoyl-[acyl-carrier protein] reductase I: Bacsa_1662; enoyl-[acyl-carrier protein] reductase II: Bacsa_3602. Alternatively: Butyryl-[acp] + NADP+ <=> But-2-enoyl-[acyl-carrier protein] + NADPH + H+ (R04430, EC 1.3.1.10). Catalysed by enoyl-[acyl-carrier protein] reductase I: Bacsa_1662.
(5) Butyryl-[acp] + Malonyl-[acyl-carrier protein] => 3-Oxohexanoyl-[acp]. Butyryl-[acp] + Malonyl-[acyl-carrier protein] <=> 3-Oxohexanoyl-[acp] + CO2 + Acyl-carrier protein (R04952, EC 2.3.1.179, 2.3.1.41). Catalysed by 3-oxoacyl-[acyl-carrier-protein] synthase I: Bacsa_3278; 3-oxoacyl-[acyl-carrier-protein] synthase II: Bacsa_2234.
(6) 3-Oxohexanoyl-[acp] <=> (3R)-3-Hydroxyhexanoyl-[acyl-carrier protein]. (3R)-3-Hydroxyhexanoyl-[acyl-carrier protein] + NADP+ <=> 3-Oxohexanoyl-[acp] + NADPH + H+ (R04953, EC 1.1.1.100). Catalysed by 3-oxoacyl-[acyl-carrier protein] reductase: Bacsa_2971, Bacsa_3283.
(7) (3R)-3-Hydroxyhexanoyl-[acyl-carrier protein] <=> trans-Hex-2-enoyl-[acp]. (3R)-3-Hydroxyhexanoyl-[acyl-carrier protein] <=> trans-Hex-2-enoyl-[acp] + H2O (R04954, EC 4.2.1.59). Catalysed by 3-hydroxyacyl-[acyl-carrier-protein] dehydratase: Bacsa_3281; UDP-3-O-[3-hydroxymyristoyl] N-acetylglucosamine deacetylase / 3-hydroxyacyl-[acyl-carrier-protein] dehydratase: Bacsa_3386.
(8) trans-Hex-2-enoyl-[acp] <=> Hexanoyl-[acp]. Hexanoyl-[acp] + NAD+ <=> trans-Hex-2-enoyl-[acp] + NADH + H+ (R04955, EC 1.3.1.9). Catalysed by enoyl-[acyl-carrier protein] reductase I: Bacsa_1662; enoyl-[acyl-carrier protein] reductase II: Bacsa_3602. Alternatively: Hexanoyl-[acp] + NADP+ <=> trans-Hex-2-enoyl-[acp] + NADPH + H+ (R04956, EC 1.3.1.10). Catalysed by enoyl-[acyl-carrier protein] reductase I: Bacsa_1662.
(9) Hexanoyl-[acp] + Malonyl-[acyl-carrier protein] => 3-Oxooctanoyl-[acp]. Hexanoyl-[acp] + Malonyl-[acyl-carrier protein] <=> 3-Oxooctanoyl-[acp] + CO2 + Acyl-carrier protein (R04957, EC 2.3.1.179, 2.3.1.41). Catalysed by 3-oxoacyl-[acyl-carrier-protein] synthase I: Bacsa_3278; 3-oxoacyl-[acyl-carrier-protein] synthase II: Bacsa_2234.
(10) 3-Oxooctanoyl-[acp] <=> (3R)-3-Hydroxyoctanoyl-[acyl-carrier protein]. (3R)-3-Hydroxyoctanoyl-[acyl-carrier protein] + NADP+ <=> 3-Oxooctanoyl-[acp] + NADPH + H+ (R04536, EC 1.1.1.100). Catalysed by 3-oxoacyl-[acyl-carrier protein] reductase: Bacsa_2971, Bacsa_3283.
(11) (3R)-3-Hydroxyoctanoyl-[acyl-carrier protein] <=> trans-Oct-2-enoyl-[acp]. (3R)-3-Hydroxyoctanoyl-[acyl-carrier protein] <=> trans-Oct-2-enoyl-[acp] + H2O (R04537, EC 4.2.1.59). Catalysed by 3-hydroxyacyl-[acyl-carrier-protein] dehydratase: Bacsa_3281; UDP-3-O-[3-hydroxymyristoyl] N-acetylglucosamine deacetylase / 3-hydroxyacyl-[acyl-carrier-protein] dehydratase: Bacsa_3386.
(12) trans-Oct-2-enoyl-[acp] <=> Octanoyl-[acp]. Octanoyl-[acp] + NAD+ <=> trans-Oct-2-enoyl-[acp] + NADH + H+ (R04958, EC 1.3.1.9). Catalysed by enoyl-[acyl-carrier protein] reductase I: Bacsa_1662; enoyl-[acyl-carrier protein] reductase II: Bacsa_3602. Alternatively: Octanoyl-[acp] + NADP+ <=> trans-Oct-2-enoyl-[acp] + NADPH + H+ (R04959, EC 1.3.1.10). Catalysed by enoyl-[acyl-carrier protein] reductase I: Bacsa_1662.
(13) Octanoyl-[acp] + Malonyl-[acyl-carrier protein] => 3-Oxodecanoyl-[acp]. Octanoyl-[acp] + Malonyl-[acyl-carrier protein] <=> 3-Oxodecanoyl-[acp] + CO2 + Acyl-carrier protein (R04960, EC 2.3.1.179, 2.3.1.41). Catalysed by 3-oxoacyl-[acyl-carrier-protein] synthase I: Bacsa_3278; 3-oxoacyl-[acyl-carrier-protein] synthase II: Bacsa_2234.
(14) 3-Oxodecanoyl-[acp] <=> (3R)-3-Hydroxydecanoyl-[acyl-carrier protein]. (3R)-3-Hydroxydecanoyl-[acyl-carrier protein] + NADP+ <=> 3-Oxodecanoyl-[acp] + NADPH (R04534, EC 1.1.1.100). Catalysed by 3-oxoacyl-[acyl-carrier protein] reductase: Bacsa_2971, Bacsa_3283.
(15) (3R)-3-Hydroxydecanoyl-[acyl-carrier protein] <=> trans-Dec-2-enoyl-[acp]. (3R)-3-Hydroxydecanoyl-[acyl-carrier protein] <=> trans-Dec-2-enoyl-[acp] + H2O (R04535, EC 4.2.1.59). Catalysed by 3-hydroxyacyl-[acyl-carrier-protein] dehydratase: Bacsa_3281; UDP-3-O-[3-hydroxymyristoyl] N-acetylglucosamine deacetylase / 3-hydroxyacyl-[acyl-carrier-protein] dehydratase: Bacsa_3386.
(16) trans-Dec-2-enoyl-[acp] <=> Decanoyl-[acp]. Decanoyl-[acp] + NAD+ <=> trans-Dec-2-enoyl-[acp] + NADH + H+ (R04961, EC 1.3.1.9). Catalysed by enoyl-[acyl-carrier protein] reductase I: Bacsa_1662; enoyl-[acyl-carrier protein] reductase II: Bacsa_3602. Alternatively: Decanoyl-[acp] + NADP+ <=> trans-Dec-2-enoyl-[acp] + NADPH + H+ (R04962, EC 1.3.1.10). Catalysed by enoyl-[acyl-carrier protein] reductase I: Bacsa_1662.
(17) Decanoyl-[acp] + Malonyl-[acyl-carrier protein] => 3-Oxododecanoyl-[acp]. Decanoyl-[acp] + Malonyl-[acyl-carrier protein] <=> 3-Oxododecanoyl-[acp] + CO2 + Acyl-carrier protein (R04963, EC 2.3.1.179, 2.3.1.41). Catalysed by 3-oxoacyl-[acyl-carrier-protein] synthase I: Bacsa_3278; 3-oxoacyl-[acyl-carrier-protein] synthase II: Bacsa_2234.
(18) 3-Oxododecanoyl-[acp] <=> (3R)-3-Hydroxydodecanoyl-[acyl-carrier protein]. (3R)-3-Hydroxydodecanoyl-[acyl-carrier protein] + NADP+ <=> 3-Oxododecanoyl-[acp] + NADPH + H+ (R04964, EC 1.1.1.100). Catalysed by 3-oxoacyl-[acyl-carrier protein] reductase: Bacsa_2971, Bacsa_3283.
(19) (3R)-3-Hydroxydodecanoyl-[acyl-carrier protein] <=> trans-Dodec-2-enoyl-[acp]. (3R)-3-Hydroxydodecanoyl-[acyl-carrier protein] <=> trans-Dodec-2-enoyl-[acp] + H2O (R04965, EC 4.2.1.59). Catalysed by 3-hydroxyacyl-[acyl-carrier-protein] dehydratase: Bacsa_3281; UDP-3-O-[3-hydroxymyristoyl] N-acetylglucosamine deacetylase / 3-hydroxyacyl-[acyl-carrier-protein] dehydratase: Bacsa_3386.
(20) trans-Dodec-2-enoyl-[acp] <=> Dodecanoyl-[acyl-carrier protein]. Dodecanoyl-[acyl-carrier protein] + NAD+ <=> trans-Dodec-2-enoyl-[acp] + NADH + H+ (R04724, EC 1.3.1.9). Catalysed by enoyl-[acyl-carrier protein] reductase I: Bacsa_1662; enoyl-[acyl-carrier protein] reductase II: Bacsa_3602. Alternatively: Dodecanoyl-[acyl-carrier protein] + NADP+ <=> trans-Dodec-2-enoyl-[acp] + NADPH + H+ (R04725, EC 1.3.1.10). Catalysed by enoyl-[acyl-carrier protein] reductase I: Bacsa_1662.
(21) Dodecanoyl-[acyl-carrier protein] + Malonyl-[acyl-carrier protein] => 3-Oxotetradecanoyl-[acp]. Dodecanoyl-[acyl-carrier protein] + Malonyl-[acyl-carrier protein] <=> 3-Oxotetradecanoyl-[acp] + CO2 + Acyl-carrier protein (R04726, EC 2.3.1.179, 2.3.1.41). Catalysed by 3-oxoacyl-[acyl-carrier-protein] synthase I: Bacsa_3278; 3-oxoacyl-[acyl-carrier-protein] synthase II: Bacsa_2234.
(22) 3-Oxotetradecanoyl-[acp] <=> (3R)-3-Hydroxytetradecanoyl-[acyl-carrier protein]. (3R)-3-Hydroxytetradecanoyl-[acyl-carrier protein] + NADP+ <=> 3-Oxotetradecanoyl-[acp] + NADPH + H+ (R04566, EC 1.1.1.100). Catalysed by 3-oxoacyl-[acyl-carrier protein] reductase: Bacsa_2971, Bacsa_3283.
(23) (3R)-3-Hydroxytetradecanoyl-[acyl-carrier protein] <=> trans-Tetradec-2-enoyl-[acp]. (3R)-3-Hydroxytetradecanoyl-[acyl-carrier protein] <=> trans-Tetradec-2-enoyl-[acp] + H2O (R04568, EC 4.2.1.59). Catalysed by 3-hydroxyacyl-[acyl-carrier-protein] dehydratase: Bacsa_3281; UDP-3-O-[3-hydroxymyristoyl] N-acetylglucosamine deacetylase / 3-hydroxyacyl-[acyl-carrier-protein] dehydratase: Bacsa_3386.
(24) trans-Tetradec-2-enoyl-[acp] <=> Tetradecanoyl-[acp]. Tetradecanoyl-[acp] + NAD+ <=> trans-Tetradec-2-enoyl-[acp] + NADH + H+ (R04966, EC 1.3.1.9). Catalysed by enoyl-[acyl-carrier protein] reductase I: Bacsa_1662; enoyl-[acyl-carrier protein] reductase II: Bacsa_3602. Alternatively: Tetradecanoyl-[acp] + NADP+ <=> trans-Tetradec-2-enoyl-[acp] + NADPH + H+ (R04967, EC 1.3.1.10). Catalysed by enoyl-[acyl-carrier protein] reductase I: Bacsa_1662.
(25) Tetradecanoyl-[acp] + Malonyl-[acyl-carrier protein] => 3-Oxohexadecanoyl-[acp]. Tetradecanoyl-[acp] + Malonyl-[acyl-carrier protein] <=> 3-Oxohexadecanoyl-[acp] + CO2 + Acyl-carrier protein (R04968, EC 2.3.1.179, 2.3.1.41). Catalysed by 3-oxoacyl-[acyl-carrier-protein] synthase I: Bacsa_3278; 3-oxoacyl-[acyl-carrier-protein] synthase II: Bacsa_2234.
(26) 3-Oxohexadecanoyl-[acp] <=> (3R)-3-Hydroxypalmitoyl-[acyl-carrier protein]. (3R)-3-Hydroxypalmitoyl-[acyl-carrier protein] + NADP+ <=> 3-Oxohexadecanoyl-[acp] + NADPH + H+ (R04543, EC 1.1.1.100). Catalysed by 3-oxoacyl-[acyl-carrier protein] reductase: Bacsa_2971, Bacsa_3283.
(27) (3R)-3-Hydroxypalmitoyl-[acyl-carrier protein] <=> trans-Hexadec-2-enoyl-[acp]. (3R)-3-Hydroxypalmitoyl-[acyl-carrier protein] <=> trans-Hexadec-2-enoyl-[acp] + H2O (R04544, EC 4.2.1.59). Catalysed by 3-hydroxyacyl-[acyl-carrier-protein] dehydratase: Bacsa_3281; UDP-3-O-[3-hydroxymyristoyl] N-acetylglucosamine deacetylase / 3-hydroxyacyl-[acyl-carrier-protein] dehydratase: Bacsa_3386.
(28) trans-Hexadec-2-enoyl-[acp] <=> Hexadecanoyl-[acp]. Hexadecanoyl-[acp] + NAD+ <=> trans-Hexadec-2-enoyl-[acp] + NADH + H+ (R04969, EC 1.3.1.9). Catalysed by enoyl-[acyl-carrier protein] reductase I: Bacsa_1662; enoyl-[acyl-carrier protein] reductase II: Bacsa_3602. Alternatively: Hexadecanoyl-[acp] + NADP+ <=> trans-Hexadec-2-enoyl-[acp] + NADPH + H+ (R04970, EC 1.3.1.10). Catalysed by enoyl-[acyl-carrier protein] reductase I: Bacsa_1662.

## Fatty acid biosynthesis, initiation (module M00082, partly present)
(1) Acetyl-CoA <=> Malonyl-CoA. ATP + Acetyl-CoA + HCO3- <=> ADP + Orthophosphate + Malonyl-CoA (R00742, EC 6.4.1.2). Catalysed by acetyl-CoA carboxylase, biotin carboxylase subunit: Bacsa_0811.
(2) Malonyl-CoA => Malonyl-[acyl-carrier protein]. Malonyl-CoA + Acyl-carrier protein <=> CoA + Malonyl-[acyl-carrier protein] (R01626, EC 2.3.1.39). Catalysed by [acyl-carrier-protein] S-malonyltransferase: Bacsa_2991.
(3) From the substrate of step 1: Acetyl-CoA => Acetyl-[acyl-carrier protein]. Reaction R01624. No gene is listed for this step.
(4) Acetyl-[acyl-carrier protein] + Malonyl-[acyl-carrier protein] => Acetoacetyl-[acp]. Reaction R04355 (Bacsa_3278, Bacsa_2234), as in step 1 of module M00083.
Alternative to steps 3-4: Acetyl-CoA + Malonyl-[acyl-carrier protein] => Acetoacetyl-[acp]. Acetyl-CoA + Malonyl-[acyl-carrier protein] <=> Acetoacetyl-[acp] + CoA + CO2 (R10707, EC 2.3.1.180). Catalysed by 3-oxoacyl-[acyl-carrier-protein] synthase III: Bacsa_1059, Bacsa_2719, Bacsa_3684.

## Further reactions
Hexadecanoic acid => Palmitoyl-CoA. ATP + Hexadecanoic acid + CoA <=> AMP + Palmitoyl-CoA + Diphosphate (R01280, EC 6.2.1.3). Catalysed by long-chain-fatty-acid---CoA ligase: Bacsa_0194, Bacsa_0938, Bacsa_2054.
Acyl-[acyl-carrier protein] + Malonyl-[acyl-carrier protein] => 3-Oxoacyl-[acyl-carrier protein]. Acyl-[acyl-carrier protein] + Malonyl-[acyl-carrier protein] <=> 3-Oxoacyl-[acyl-carrier protein] + CO2 + Acyl-carrier protein (R02768, EC 2.3.1.179, 2.3.1.41). Catalysed by 3-oxoacyl-[acyl-carrier-protein] synthase I: Bacsa_3278; 3-oxoacyl-[acyl-carrier-protein] synthase II: Bacsa_2234.
3-Oxoacyl-[acyl-carrier protein] <=> (3R)-3-Hydroxyacyl-[acyl-carrier protein]. (3R)-3-Hydroxyacyl-[acyl-carrier protein] + NADP+ <=> 3-Oxoacyl-[acyl-carrier protein] + NADPH + H+ (R02767, EC 1.1.1.100). Catalysed by 3-oxoacyl-[acyl-carrier protein] reductase: Bacsa_2971, Bacsa_3283.
(3R)-3-Hydroxyacyl-[acyl-carrier protein] <=> trans-2,3-Dehydroacyl-[acyl-carrier protein]. (3R)-3-Hydroxyacyl-[acyl-carrier protein] <=> trans-2,3-Dehydroacyl-[acyl-carrier protein] + H2O (R10208, EC 4.2.1.59). Catalysed by 3-hydroxyacyl-[acyl-carrier-protein] dehydratase: Bacsa_3281; UDP-3-O-[3-hydroxymyristoyl] N-acetylglucosamine deacetylase / 3-hydroxyacyl-[acyl-carrier-protein] dehydratase: Bacsa_3386.
trans-2,3-Dehydroacyl-[acyl-carrier protein] <=> Acyl-[acyl-carrier protein]. Acyl-[acyl-carrier protein] + NAD+ <=> trans-2,3-Dehydroacyl-[acyl-carrier protein] + NADH + H+ (R01403, EC 1.3.1.9). Catalysed by enoyl-[acyl-carrier protein] reductase I: Bacsa_1662; enoyl-[acyl-carrier protein] reductase II: Bacsa_3602.
trans-2,3-Dehydroacyl-[acyl-carrier protein] <=> Acyl-[acyl-carrier protein]. Acyl-[acyl-carrier protein] + NADP+ <=> trans-2,3-Dehydroacyl-[acyl-carrier protein] + NADPH + H+ (R01404, EC 1.3.1.10). Catalysed by enoyl-[acyl-carrier protein] reductase I: Bacsa_1662.
Hexadecanoyl-[acp] + Malonyl-[acyl-carrier protein] => 3-Oxostearoyl-[acp]. Hexadecanoyl-[acp] + Malonyl-[acyl-carrier protein] <=> 3-Oxostearoyl-[acp] + Acyl-carrier protein + CO2 (R07762, EC 2.3.1.179, 2.3.1.41). Catalysed by 3-oxoacyl-[acyl-carrier-protein] synthase I: Bacsa_3278; 3-oxoacyl-[acyl-carrier-protein] synthase II: Bacsa_2234.
3-Oxostearoyl-[acp] <=> (3R)-3-Hydroxyoctadecanoyl-[acyl-carrier protein]. 3-Oxostearoyl-[acp] + NADPH + H+ <=> (3R)-3-Hydroxyoctadecanoyl-[acyl-carrier protein] + NADP+ (R07763, EC 1.1.1.100). Catalysed by 3-oxoacyl-[acyl-carrier protein] reductase: Bacsa_2971, Bacsa_3283.
(3R)-3-Hydroxyoctadecanoyl-[acyl-carrier protein] <=> (2E)-Octadecenoyl-[acp]. (3R)-3-Hydroxyoctadecanoyl-[acyl-carrier protein] <=> (2E)-Octadecenoyl-[acp] + H2O (R07764, EC 2.3.1.-, 4.2.1.-). Catalysed by 3-hydroxyacyl-[acyl-carrier-protein] dehydratase: Bacsa_3281.
(2E)-Octadecenoyl-[acp] <=> Octadecanoyl-[acyl-carrier protein]. (2E)-Octadecenoyl-[acp] + NADH + H+ <=> Octadecanoyl-[acyl-carrier protein] + NAD+ (R07765, EC 1.3.1.9). Catalysed by enoyl-[acyl-carrier protein] reductase I: Bacsa_1662; enoyl-[acyl-carrier protein] reductase II: Bacsa_3602.
Long-chain fatty acid => Long-chain acyl-CoA. ATP + Long-chain fatty acid + CoA <=> AMP + Diphosphate + Long-chain acyl-CoA (R00390, EC 6.2.1.3). Catalysed by long-chain-fatty-acid---CoA ligase: Bacsa_0194, Bacsa_0938, Bacsa_2054.

## Other genes on the map
Bacsa_2233: acyl carrier protein [K02078]
Bacsa_3279: Acyl carrier protein [K02078]

## Modules complete in this genome
beta-Oxidation, acyl-CoA synthesis (M00086)
Fatty acid biosynthesis, elongation (M00083)
